A KEGG organism pathway
Organism: Tamlana sp. s12 (Prokaryotes > Bacteria > Bacteroidota > Tamlana)
Derived from the reference map by orthology, which does not show that the pathway is active here.

## Reaction sequence 1
1) L-Glutamate => L-Glutamyl 5-phosphate. ATP + L-Glutamate <=> ADP + L-Glutamyl 5-phosphate (R00239, EC 2.7.2.11). Catalysed by glutamate 5-kinase: proB (JJL45_00260), proB (JJL45_08465).
2) L-Glutamyl 5-phosphate => L-Glutamate 5-semialdehyde. L-Glutamate 5-semialdehyde + Orthophosphate + NADP+ <=> L-Glutamyl 5-phosphate + NADPH + H+ (R03313, EC 1.2.1.41). Catalysed by glutamate-5-semialdehyde dehydrogenase: JJL45_00265.
3) L-Glutamate 5-semialdehyde <=> (S)-1-Pyrroline-5-carboxylate. L-Glutamate 5-semialdehyde <=> (S)-1-Pyrroline-5-carboxylate + H2O (R03314). Non-enzymatic.
4) (S)-1-Pyrroline-5-carboxylate <=> L-Proline. L-Proline + NADP+ <=> (S)-1-Pyrroline-5-carboxylate + NADPH + H+ (R01251, EC 1.5.1.2). Catalysed by pyrroline-5-carboxylate reductase: JJL45_08460.

## Reaction sequence 2
1) L-Proline => (S)-1-Pyrroline-5-carboxylate. L-Proline + Quinone <=> (S)-1-Pyrroline-5-carboxylate + Hydroquinone (R01253, EC 1.5.5.2). Catalysed by RHH-type transcriptional regulator, proline utilization regulon repressor / proline dehydrogenase / delta 1-pyrroline-5-carboxylate dehydrogenase: JJL45_00035.
2) (S)-1-Pyrroline-5-carboxylate <=> L-Glutamate 5-semialdehyde. L-Glutamate 5-semialdehyde <=> (S)-1-Pyrroline-5-carboxylate + H2O (R03314). Non-enzymatic.
3) L-Glutamate 5-semialdehyde => L-Glutamate. L-Glutamate 5-semialdehyde + NADP+ + H2O <=> L-Glutamate + NADPH + H+ (R13148, EC 1.2.1.88). Catalysed by RHH-type transcriptional regulator, proline utilization regulon repressor / proline dehydrogenase / delta 1-pyrroline-5-carboxylate dehydrogenase: JJL45_00035.

## Reaction sequence 3
1) L-Ornithine <=> L-Glutamate 5-semialdehyde. L-Ornithine + 2-Oxoglutarate <=> L-Glutamate 5-semialdehyde + L-Glutamate (R00667, EC 2.6.1.13). Catalysed by ornithine--oxo-acid transaminase: rocD (JJL45_09815).
2) L-Glutamate 5-semialdehyde <=> (S)-1-Pyrroline-5-carboxylate. L-Glutamate 5-semialdehyde <=> (S)-1-Pyrroline-5-carboxylate + H2O (R03314). Non-enzymatic.
3) (S)-1-Pyrroline-5-carboxylate <=> L-Proline. L-Proline + NAD+ <=> (S)-1-Pyrroline-5-carboxylate + NADH + H+ (R01248, EC 1.5.1.2). Catalysed by pyrroline-5-carboxylate reductase: JJL45_08460. Alternatively: Reaction R01251 (JJL45_08460), as in step 4 of reaction sequence 1.
4) L-Proline => (S)-1-Pyrroline-5-carboxylate. Reaction R01253 (JJL45_00035), as in step 1 of reaction sequence 2.

## Further reactions
  L-Arginine => Agmatine. L-Arginine <=> Agmatine + CO2 (R00566, EC 4.1.1.19). Catalysed by arginine decarboxylase: JJL45_04880.
  N4-Acetylaminobutanal => 4-Acetamidobutanoate. N4-Acetylaminobutanal + NAD+ + H2O <=> 4-Acetamidobutanoate + NADH + H+ (R05050, EC 1.2.1.3). Catalysed by aldehyde dehydrogenase (NAD+): JJL45_14460.
  4-Aminobutyraldehyde => 4-Aminobutanoate. 4-Aminobutyraldehyde + NADP+ + H2O <=> 4-Aminobutanoate + NADPH + H+ (R01986, EC 1.2.1.3). Catalysed by aldehyde dehydrogenase (NAD+): JJL45_14460.
  4-Aminobutyraldehyde => 4-Aminobutanoate. 4-Aminobutyraldehyde + NAD+ + H2O <=> 4-Aminobutanoate + NADH + H+ (R02549, EC 1.2.1.3). Catalysed by aldehyde dehydrogenase (NAD+): JJL45_14460.
  Putrescine => N-Acetylputrescine. Acetyl-CoA + Putrescine <=> CoA + N-Acetylputrescine (R01154, EC 2.3.1.57). Catalysed by diamine N-acetyltransferase: JJL45_13110.
  N1-(3-Aminopropyl)agmatine => Urea + Spermidine. N1-(3-Aminopropyl)agmatine + H2O <=> Spermidine + Urea (R10347, EC 3.5.3.24). Catalysed by N1-aminopropylagmatine ureohydrolase: speB (JJL45_04885).
  L-Glutamate 5-semialdehyde => L-Glutamate. L-Glutamate 5-semialdehyde + NAD+ + H2O <=> L-Glutamate + NADH + H+ (R00245, EC 1.2.1.88). Catalysed by RHH-type transcriptional regulator, proline utilization regulon repressor / proline dehydrogenase / delta 1-pyrroline-5-carboxylate dehydrogenase: JJL45_00035.
  (S)-1-Pyrroline-5-carboxylate => L-Glutamate. (S)-1-Pyrroline-5-carboxylate + NAD+ + 2 H2O <=> L-Glutamate + NADH + H+ (R00707, EC 1.2.1.88). Catalysed by RHH-type transcriptional regulator, proline utilization regulon repressor / proline dehydrogenase / delta 1-pyrroline-5-carboxylate dehydrogenase: JJL45_00035.
  L-1-Pyrroline-3-hydroxy-5-carboxylate => Hydroxyproline. Hydroxyproline + NAD+ <=> L-1-Pyrroline-3-hydroxy-5-carboxylate + NADH + H+ (R03291, EC 1.5.1.2). Catalysed by pyrroline-5-carboxylate reductase: JJL45_08460.
  L-1-Pyrroline-3-hydroxy-5-carboxylate => Hydroxyproline. Hydroxyproline + NADP+ <=> L-1-Pyrroline-3-hydroxy-5-carboxylate + NADPH + H+ (R03293, EC 1.5.1.2). Catalysed by pyrroline-5-carboxylate reductase: JJL45_08460.
  L-4-Hydroxyglutamate semialdehyde => L-erythro-4-Hydroxyglutamate. L-erythro-4-Hydroxyglutamate + NADH + H+ <=> L-4-Hydroxyglutamate semialdehyde + NAD+ + H2O (R05051, EC 1.2.1.88). Catalysed by RHH-type transcriptional regulator, proline utilization regulon repressor / proline dehydrogenase / delta 1-pyrroline-5-carboxylate dehydrogenase: JJL45_00035.
  L-erythro-4-Hydroxyglutamate => (4R)-4-Hydroxy-2-oxoglutarate. L-erythro-4-Hydroxyglutamate + 2-Oxoglutarate <=> (4R)-4-Hydroxy-2-oxoglutarate + L-Glutamate (R05052, EC 2.6.1.1). Catalysed by aspartate aminotransferase: JJL45_06870, JJL45_14775.
  L-1-Pyrroline-3-hydroxy-5-carboxylate => L-erythro-4-Hydroxyglutamate. L-1-Pyrroline-3-hydroxy-5-carboxylate + NAD+ + 2 H2O <=> L-erythro-4-Hydroxyglutamate + NADH + H+ (R04444, EC 1.2.1.88). Catalysed by RHH-type transcriptional regulator, proline utilization regulon repressor / proline dehydrogenase / delta 1-pyrroline-5-carboxylate dehydrogenase: JJL45_00035.
  L-1-Pyrroline-3-hydroxy-5-carboxylate => L-erythro-4-Hydroxyglutamate. L-1-Pyrroline-3-hydroxy-5-carboxylate + NADP+ + 2 H2O <=> L-erythro-4-Hydroxyglutamate + NADPH + H+ (R04445, EC 1.2.1.88). Catalysed by RHH-type transcriptional regulator, proline utilization regulon repressor / proline dehydrogenase / delta 1-pyrroline-5-carboxylate dehydrogenase: JJL45_00035.

The pathway described above: Arginine and proline metabolism - Tamlana sp. s12
KEGG pathway tay00330
Class: Metabolism > Amino acid metabolism

## Modules complete in this genome
  Proline biosynthesis, glutamate => proline (M00015)
  Proline degradation, proline => glutamate (M00970)
